# Solute transport > carrier-mediated transport > IT superfamily > proton:sodium cation antiporter (NHD)

Organism: Gossypium hirsutum
Source: MapMan bin assignment (PLAZA 5.0)

Genes assigned to this bin (2):
- Gohir.D02G207400
- Gohir.A03G186600

Identifier: 24.2.7.3
Parent bin: Solute transport > carrier-mediated transport > IT superfamily
